One subsystem of AGORA2 Anaerostipes hadrus ERR2221199, a genome-scale metabolic model of Anaerostipes hadrus ERR2221199, version 2.01: 18 reactions and 3 genes.

- L-alanyl-L-aspartate + H2O ⇌ L-alanine + L-aspartate in the cytosol. Hydrolysis of L-alanyl-L-aspartate (EC 3.4.11.23), encoded by (ERR2221199.contigs.RAST.CDS.1334 or ERR2221199.contigs.RAST.CDS.967) or ERR2221199.contigs.RAST.CDS.176.
- L-alanyl-L-glutamine + H2O ⇌ L-alanine + L-glutamine in the cytosol. Hydrolysis of L-alanyl-L-glutamine (EC 3.4.11.23), encoded by (ERR2221199.contigs.RAST.CDS.1334 or ERR2221199.contigs.RAST.CDS.967) or ERR2221199.contigs.RAST.CDS.176.
- L-alanyl-L-glutamate + H2O ⇌ L-alanine + L-glutamate in the cytosol. Hydrolysis of L-alanyl-L-glutamate (EC 3.4.11.23), encoded by (ERR2221199.contigs.RAST.CDS.967 or ERR2221199.contigs.RAST.CDS.1334) or ERR2221199.contigs.RAST.CDS.176.
- L-alanylglycine + H2O ⇌ L-alanine + Glycine in the cytosol. Hydrolysis of L-alanylglycine (EC 3.4.11.23), encoded by (ERR2221199.contigs.RAST.CDS.967 or ERR2221199.contigs.RAST.CDS.1334) or ERR2221199.contigs.RAST.CDS.176.
- L-alanyl-L-histidine + H2O ⇌ L-alanine + L-histidine in the cytosol. Hydrolysis of L-alanyl-L-histidine (EC 3.4.11.23), encoded by (ERR2221199.contigs.RAST.CDS.1334 or ERR2221199.contigs.RAST.CDS.967) or ERR2221199.contigs.RAST.CDS.176.
- L-alanyl-L-leucine + H2O ⇌ L-alanine + L-leucine in the cytosol. Hydrolysis of L-alanyl-L-leucine (EC 3.4.11.23), encoded by (ERR2221199.contigs.RAST.CDS.967 or ERR2221199.contigs.RAST.CDS.1334) or ERR2221199.contigs.RAST.CDS.176.
- L-alanyl-L-threonine + H2O ⇌ L-alanine + L-threonine in the cytosol. Hydrolysis of L-alanyl-L-threonine (EC 3.4.11.23), encoded by (ERR2221199.contigs.RAST.CDS.1334 or ERR2221199.contigs.RAST.CDS.967) or ERR2221199.contigs.RAST.CDS.176.
- H2O + L-methionyl-L-alanine ⇌ L-alanine + L-methionine in the cytosol. Hydrolysis of L-methionyl-L-alanine (EC 3.4.11.23), encoded by (ERR2221199.contigs.RAST.CDS.967 or ERR2221199.contigs.RAST.CDS.1334) or ERR2221199.contigs.RAST.CDS.176.
- Glycyl-L-methionine + H2O ⇌ Glycine + L-methionine in the cytosol. Hydrolysis of Glycyl-L-methionine (EC 3.4.11.23), encoded by (ERR2221199.contigs.RAST.CDS.1334 or ERR2221199.contigs.RAST.CDS.967) or ERR2221199.contigs.RAST.CDS.176.
- Glycyl-L-asparagine + H2O ⇌ L-asparagine + Glycine in the cytosol. Hydrolysis of Glycyl-L-asparagine (EC 3.4.11.23), encoded by (ERR2221199.contigs.RAST.CDS.967 or ERR2221199.contigs.RAST.CDS.1334) or ERR2221199.contigs.RAST.CDS.176.
- Glycyl-L-aspartate + H2O ⇌ L-aspartate + Glycine in the cytosol. Hydrolysis of Glycyl-L-aspartate (EC 3.4.11.23), encoded by (ERR2221199.contigs.RAST.CDS.967 or ERR2221199.contigs.RAST.CDS.1334) or ERR2221199.contigs.RAST.CDS.176.
- Glycyl-L-glutamine + H2O ⇌ L-glutamine + Glycine in the cytosol. Hydrolysis of Glycyl-L-glutamine (EC 3.4.11.23), encoded by (ERR2221199.contigs.RAST.CDS.967 or ERR2221199.contigs.RAST.CDS.1334) or ERR2221199.contigs.RAST.CDS.176.
- Glycyl-L-glutamate + H2O ⇌ L-glutamate + Glycine in the cytosol. Hydrolysis of Glycyl-L-glutamate (EC 3.4.11.23), encoded by (ERR2221199.contigs.RAST.CDS.1334 or ERR2221199.contigs.RAST.CDS.967) or ERR2221199.contigs.RAST.CDS.176.
- Glycylleucine + H2O ⇌ Glycine + L-leucine in the cytosol. Hydrolysis of Glycylleucine (EC 3.4.11.2), encoded by (ERR2221199.contigs.RAST.CDS.967 or ERR2221199.contigs.RAST.CDS.1334) or ERR2221199.contigs.RAST.CDS.176.
- Glycylphenylalanine + H2O ⇌ Glycine + L-phenylalanine in the cytosol. Hydrolysis of Glycylphenylalanine (EC 3.4.11.2), encoded by (ERR2221199.contigs.RAST.CDS.967 or ERR2221199.contigs.RAST.CDS.1334) or ERR2221199.contigs.RAST.CDS.176.
- Glycylproline + H2O ⇌ Glycine + L-proline in the cytosol. Hydrolysis of Prolylglycine (EC 3.4.13.18), encoded by (ERR2221199.contigs.RAST.CDS.1334 or ERR2221199.contigs.RAST.CDS.967) or ERR2221199.contigs.RAST.CDS.176.
- Glycyl-L-tyrosine + H2O ⇌ Glycine + L-tyrosine in the cytosol. Hydrolysis of Glycyl-L-tyrosine (EC 3.4.11.23), encoded by (ERR2221199.contigs.RAST.CDS.967 or ERR2221199.contigs.RAST.CDS.1334) or ERR2221199.contigs.RAST.CDS.176.
- Gly-Cys + H2O → L-cysteine + Glycine in the cytosol. Gly-Cys aminopeptidase, encoded by (ERR2221199.contigs.RAST.CDS.1334 or ERR2221199.contigs.RAST.CDS.967) or ERR2221199.contigs.RAST.CDS.176.

Subsystem: Peptide metabolism